L-threonine degradation via oxydo-reductase pathway in Pedobacter africanus

Class: Amino-acid degradation. Proteins placed by automatic annotation (unreviewed entries).

Sub-pathway: glycine from L-threonine
Step 2 of 2: glycine C-acetyltransferase (EC 2.3.1.29). Genes: kbl (SAMN04488524_2853, A0A1W2C312)
  glycine + acetyl-CoA = (2S)-2-amino-3-oxobutanoate + CoA [RHEA:20736]
